A KEGG organism pathway
Organism: Thermococcus sibiricus (Prokaryotes > Archaea > Methanobacteriota > Thermococcus)
Projected from a reference pathway through KEGG orthologs, so not all of it need apply to this organism.

## Reaction sequence 1
1) Phosphoenolpyruvate + CO2 => Oxaloacetate. Orthophosphate + Oxaloacetate <=> H2O + Phosphoenolpyruvate + CO2 (R00345, EC 4.1.1.31). Catalysed by phosphoenolpyruvate carboxylase: TSIB_0872.
2) Oxaloacetate => (S)-Malate. (S)-Malate + NAD+ <=> Oxaloacetate + NADH + H+ (R00342, EC 1.1.1.37). Catalysed by malate dehydrogenase: TSIB_1633.

## Further reactions
* CO2 + D-Ribulose 1,5-bisphosphate => 3-Phospho-D-glycerate. D-Ribulose 1,5-bisphosphate + CO2 + H2O <=> 2 3-Phospho-D-glycerate (R00024, EC 4.1.1.39). Catalysed by ribulose-bisphosphate carboxylase large chain: TSIB_1596.
* 3-Phospho-D-glycerate => 3-Phospho-D-glyceroyl phosphate. ATP + 3-Phospho-D-glycerate <=> ADP + 3-Phospho-D-glyceroyl phosphate (R01512, EC 2.7.2.3). Catalysed by phosphoglycerate kinase: TSIB_0215.
* 3-Phospho-D-glyceroyl phosphate => D-Glyceraldehyde 3-phosphate. D-Glyceraldehyde 3-phosphate + Orthophosphate + NAD+ <=> 3-Phospho-D-glyceroyl phosphate + NADH + H+ (R01061, EC 1.2.1.59). Catalysed by glyceraldehyde-3-phosphate dehydrogenase (NAD(P)+) (phosphorylating): TSIB_0949.
* 3-Phospho-D-glyceroyl phosphate => D-Glyceraldehyde 3-phosphate. D-Glyceraldehyde 3-phosphate + Orthophosphate + NADP+ <=> 3-Phospho-D-glyceroyl phosphate + NADPH + H+ (R01063, EC 1.2.1.59). Catalysed by glyceraldehyde-3-phosphate dehydrogenase (NAD(P)+) (phosphorylating): TSIB_0949.
* D-Glyceraldehyde 3-phosphate <=> Glycerone phosphate (R01015, EC 5.3.1.1). Catalysed by triosephosphate isomerase (TIM): TSIB_1685.
* D-Glyceraldehyde 3-phosphate + Glycerone phosphate => D-Fructose 1,6-bisphosphate. D-Fructose 1,6-bisphosphate <=> Glycerone phosphate + D-Glyceraldehyde 3-phosphate (R01068, EC 4.1.2.13). Catalysed by fructose-bisphosphate aldolase, class I: TSIB_0230.
* D-Erythrose 4-phosphate + Glycerone phosphate => Sedoheptulose 1,7-bisphosphate. Sedoheptulose 1,7-bisphosphate <=> Glycerone phosphate + D-Erythrose 4-phosphate (R01829, EC 4.1.2.13). Catalysed by fructose-bisphosphate aldolase, class I: TSIB_0230.
* D-Ribose 5-phosphate <=> D-Ribulose 5-phosphate (R01056, EC 5.3.1.6). Catalysed by ribose 5-phosphate isomerase A: TSIB_0900.

Name of this pathway: Carbon fixation in photosynthetic organisms - Thermococcus sibiricus
KEGG pathway tsi00710
Class: Metabolism > Energy metabolism

## Modules complete in this genome
* CAM (Crassulacean acid metabolism), dark (M00168)
